L-histidine degradation into L-glutamate in Rhodanobacter spathiphylli B39

Class: Amino-acid degradation. Proteins placed by automatic annotation (unreviewed entries).

Sub-pathway: N-formimidoyl-L-glutamate from L-histidine
Step 2 of 3: urocanate hydratase (EC 4.2.1.49). Genes: hutU (UU7_10276, I4W010)
  4-imidazolone-5-propanoate = trans-urocanate + H2O [RHEA:13101]
Step 3 of 3: imidazolonepropionase (EC 3.5.2.7). Genes: hutI (UU7_10341, I4W023)
  4-imidazolone-5-propanoate + H2O = N-formimidoyl-L-glutamate [RHEA:23660]
